MapMan bin: RNA processing > organelle machinery > post-transcriptional gene expression regulation > plastidial transcript stability factor (HCF152)
Species: Oryza sativa ssp. indica
Database: MapMan bin assignment (PLAZA 5.0)
Identifier: 16.11.5.4
Parent bin: RNA processing > organelle machinery > post-transcriptional gene expression regulation

Genes assigned to this bin (1):
- OsR498G1119278900.01
